NAD(+) biosynthesis in Syntrophobotulus glycolicus DSM 8271

Class: Cofactor biosynthesis. Proteins placed by automatic annotation (unreviewed entries).

Sub-pathway: iminoaspartate from L-aspartate (oxidase route)
Step 1 of 1: L-aspartate oxidase (EC 1.4.3.16). Genes: Sgly_0222 (F0SWA7)
  L-aspartate + O2 = iminosuccinate + H2O2 [RHEA:25876]

Sub-pathway: quinolinate from iminoaspartate
Step 1 of 1: quinolinate synthase (EC 2.5.1.72). Genes: nadA (Sgly_0221, F0SWA6)
  iminosuccinate + dihydroxyacetone phosphate = quinolinate + phosphate + 2 H2O + H(+) [RHEA:25888]

Sub-pathway: nicotinate D-ribonucleotide from quinolinate
Step 1 of 1: nicotinate-nucleotide diphosphorylase (carboxylating) (EC 2.4.2.19). Genes: Sgly_0223 (F0SWA8)
  nicotinate beta-D-ribonucleotide + CO2 + diphosphate = quinolinate + 5-phospho-alpha-D-ribose 1-diphosphate + 2 H(+) [RHEA:12733]

Sub-pathway: deamido-NAD(+) from nicotinate D-ribonucleotide
Step 1 of 1: nicotinate-nucleotide adenylyltransferase (EC 2.7.7.18). Genes: nadD (Sgly_2456, F0SVG8)
  nicotinate beta-D-ribonucleotide + ATP + H(+) = deamido-NAD(+) + diphosphate [RHEA:22860]

Sub-pathway: NAD(+) from deamido-NAD(+) (L-Gln route)
Step 1 of 1: NAD(+) synthase (glutamine-hydrolyzing) (EC 6.3.5.1). Genes: nadE (Sgly_2864, F0SZ16)
  deamido-NAD(+) + L-glutamine + ATP + H2O = L-glutamate + AMP + diphosphate + NAD(+) + H(+) [RHEA:24384]
